protein > degradation > serine protease;protein
Chlamydomonas reinhardtii, MapMan bin assignment (MapMan 3, JGI v5.5)

Parent bin: protein > degradation
Child terms with annotated genes: protein > degradation > serine protease;protein > targeting (1); protein > degradation > serine protease;protein > degradation (14)

protein > degradation > serine protease;protein > targeting (1):
CHLRE_11g467655v5

protein > degradation > serine protease;protein > degradation (14):
- CHLRE_02g110600v5 (uncharacterized protein)
- CHLRE_17g739150v5 (uncharacterized protein)
- CHLRE_10g422150v5 (uncharacterized protein)
- CHLRE_16g664801v5 (uncharacterized protein)
- CHLRE_06g267700v5 (uncharacterized protein)
- CHLRE_01g037000v5 (uncharacterized protein)
- CHLRE_16g675350v5 (uncharacterized protein)
- CHLRE_10g444550v5 (uncharacterized protein)
- CHLRE_16g682900v5 (uncharacterized protein)
- CHLRE_06g279400v5 (uncharacterized protein)
- CHLRE_13g567650v5 (uncharacterized protein)
- CHLRE_17g697650v5 (uncharacterized protein)
- CHLRE_10g426050v5 (uncharacterized protein)
- CHLRE_06g265850v5 (uncharacterized protein)
